# DNA damage response > DNA repair polymerase activities > DNA polymerase theta (TEB)

Organism: Actinidia chinensis
Source: MapMan bin assignment (PLAZA 5.0)

Genes assigned to this bin (1):
- Actinidia13307

Identifier: 14.2.2
Parent bin: DNA damage response > DNA repair polymerase activities
